Organism: Anaerotignum propionicum DSM 1682 X2, genome GCF_001561955.1 (Clostridia); 1 of 6 orthologous groups of one pathway present.

- ChiX, Type X secretion system peptidoglycan hydrolase component ChiX (COG6078): CPRO_RS10355 (WP_066051365.1, 184 aa), CPRO_RS13590 (WP_066052998.1, 186 aa)
Not found in this genome: ChiW (COG6077), ChiY (COG6079), ChiZ (COG6080), LydA (COG6081), ZliS (COG3926)

Pathway or system: Type X secretion system.
